AGORA2 Corynebacterium jeddahense JCB: Terpenoid backbone biosynthesis
Organism: Corynebacterium jeddahense JCB
18 reactions and 9 genes.

1. 1-deoxy-D-xylulose 5-phosphate synthase, EC 4.1.3.37
   Glyceraldehyde 3-phosphate + H+ + Pyruvate => CO2 + 1-deoxy-D-xylulose 5-phosphate  (cytosol)
   Genes: TY08_RS07425

2. 1-deoxy-D-xylulose reductoisomerase, reversible, EC 1.1.1.267
   1-deoxy-D-xylulose 5-phosphate + H+ + NADPH <=> 2-C-methyl-D-erythritol 4-phosphate + NADP+  (cytosol)
   Genes: TY08_RS01615

3. 2-C-methyl-D-erythritol 4-phosphate cytidylyltransferase, EC 2.7.7.60
   2-C-methyl-D-erythritol 4-phosphate + CTP + H+ => 4-(cytidine 5-diphospho)-2-C-methyl-D-erythritol + Diphosphate  (cytosol)
   Genes: TY08_RS07135

4. 4-(cytidine 5-diphospho)-2-C-methyl-D-erythritol kinase, EC 2.7.1.148
   4-(cytidine 5-diphospho)-2-C-methyl-D-erythritol + ATP => 2-phospho-4-(cytidine 5-diphospho)-2-C-methyl-D-erythritol + ADP + H+  (cytosol)
   Genes: TY08_RS09410

5. 2-C-methyl-D-erythritol 2,4-cyclodiphosphate synthase, EC 4.6.1.12
   2-phospho-4-(cytidine 5-diphospho)-2-C-methyl-D-erythritol => 2-C-methyl-D-erythritol 2,4-cyclodiphosphate + CMP  (cytosol)
   Genes: TY08_RS11630

6. 2C-methyl-D-erythritol 2,4 cyclodiphosphate dehydratase, EC 1.17.7.1
   2-C-methyl-D-erythritol 2,4-cyclodiphosphate + NADH => 1-hydroxy-2-methyl-2-(E)-butenyl 4-diphosphate + H2O + NAD+  (cytosol)
   Genes: TY08_RS01625

7. 1-hydroxy-2-methyl-2-(E)-butenyl 4-diphosphate reductase (dmpp), EC 1.17.1.2
   1-hydroxy-2-methyl-2-(E)-butenyl 4-diphosphate + H+ + NADH => Dimethylallyl diphosphate + H2O + NAD+  (cytosol)
   Genes: TY08_RS04770

8. 4-hydroxy-3-methylbut-2-enyl diphosphate reductase (NADP), reversible, EC 1.17.1.2
   1-hydroxy-2-methyl-2-(E)-butenyl 4-diphosphate + H+ + NADPH <=> Dimethylallyl diphosphate + H2O + NADP+  (cytosol)
   Genes: TY08_RS04770

9. 1-hydroxy-2-methyl-2-(E)-butenyl 4-diphosphate reductase (ipdp), EC 1.17.1.2
   1-hydroxy-2-methyl-2-(E)-butenyl 4-diphosphate + H+ + NADH => H2O + Isopentenyl diphosphate + NAD+  (cytosol)
   Genes: TY08_RS04770

10. geranylgeranyltranstransferase, EC 2.5.1.81
   2-trans,6-trans,10-trans-geranylgeranyl diphosphate(3-) + Isopentenyl diphosphate => all-trans-Pentaprenyl diphosphate + Diphosphate  (cytosol)
   Genes: TY08_RS03165

11. trans-pentaprenyltranstransferase, EC 2.5.1.90
   Isopentenyl diphosphate + all-trans-Pentaprenyl diphosphate => all-trans-Hexaprenyl diphosphate + Diphosphate  (cytosol)
   Genes: TY08_RS03165

12. trans-hexaprenyltranstransferase, EC 2.5.1.30
   all-trans-Hexaprenyl diphosphate + Isopentenyl diphosphate => all-trans-Heptaprenyl diphosphate + Diphosphate  (cytosol)
   Genes: TY08_RS03165

13. all-trans-Heptaprenyltransferase, EC 2.5.1.90
   all-trans-Heptaprenyl diphosphate + Isopentenyl diphosphate => all-trans-Octaprenyl diphosphate + Diphosphate  (cytosol)
   Genes: TY08_RS03165

14. All-trans-Octaprenyltransferase
   Isopentenyl diphosphate + all-trans-Octaprenyl diphosphate => all-trans-Nonaprenyl diphosphate; solanesyl diphosphate + Diphosphate  (cytosol)
   Genes: TY08_RS03165

15. isopentenyl-diphosphateNAD(P)+ oxidoreductase, EC 1.17.1.2
   1-hydroxy-2-methyl-2-(E)-butenyl 4-diphosphate + H+ + NADPH => H2O + Isopentenyl diphosphate + NADP+  (cytosol)
   Genes: TY08_RS04770

16. geranylgeranyltransferase, EC 2.5.1.32
   2 2-trans,6-trans,10-trans-geranylgeranyl diphosphate(3-) <=> Prephytoene diphosphate + Diphosphate  (cytosol)
   Genes: TY08_RS01975

17. geranylgeranyltransferase, EC 2.5.1.32
   Prephytoene diphosphate <=> Phytoene + Diphosphate  (cytosol)
   Genes: TY08_RS01975

18. geranylgeranyltransferase, EC 2.5.1.32
   Prephytoene diphosphate <=> 15-cis-Phytoene + Diphosphate  (cytosol)
   Genes: TY08_RS01975